UDP-alpha-D-xylose biosynthesis in Penicillium nordicum

Class: Nucleotide-sugar biosynthesis. Proteins placed by automatic annotation (unreviewed entries).

Sub-pathway: UDP-alpha-D-xylose from UDP-alpha-D-glucuronate
Step 1 of 1: UDP-glucuronate decarboxylase (EC 4.1.1.35). Genes: ACN38_g706 (A0A0M8PA45)
  UDP-alpha-D-glucuronate + H(+) = UDP-alpha-D-xylose + CO2 [RHEA:23916]
